Organism: Algoriphagus aquimarinus. Proteins placed by automatic annotation (unreviewed entries).

Other members. Genes: SAMN04489723_13019 (A0A1I1CFJ7)

Pathway: nitrate reduction (assimilation) (nitrogen metabolism) in Algoriphagus aquimarinus.
